Glycosylphosphatidylinositol-anchor biosynthesis in Stachybotrys chlorohalonatus IBT 40285

Class: Glycolipid biosynthesis. Proteins placed by automatic annotation (unreviewed entries).

Other members. Genes: S40285_08608 (A0A084Q8T3), S40285_06904 (A0A084Q957), S40285_07872 (A0A084Q980), S40285_06196 (A0A084QA50), S40285_02167 (A0A084QB24), S40285_04015 (A0A084QC84), S40285_06534 (A0A084QEC3), S40285_06414 (A0A084QEN2), S40285_03838 (A0A084QFS2), S40285_00472 (A0A084QN84), S40285_04875 (A0A084QP48), S40285_03728 (A0A084QQ16), S40285_06251 (A0A084QSQ4), S40285_02966 (A0A084QT06), S40285_00149 (A0A084QTX1), S40285_00211 (A0A084QU36)
